Clusters of the STRING functional association network
Organism: Oryza punctata

Mixed, incl. SMG1, PIKK catalytic domain, and Protein CHUP1-like: A0A0E0K9A3, A0A0E0KIT8, A0A0E0KTM9, A0A0E0LQW9, A0A0E0M406, A0A0E0MBA3
Mixed, incl. U-box domain, and Casparian strip membrane protein domain: A0A0E0JLL8, A0A0E0JLX0, A0A0E0LKY9, A0A0E0LZZ2, A0A0E0M0S7
Mixed, incl. Kiwellin-like, and Pathogenesis-related protein Bet v 1 family: A0A0E0JIG6, A0A0E0K2T2, A0A0E0KQT5, A0A0E0LQK8, A0A0E0M936, A0A0E0MNG2
Mixed, incl. DHH phosphoesterase superfamily, and Alginate lyase: A0A0E0JGY0, A0A0E0JSJ5, A0A0E0KI08, A0A0E0KUK4, A0A0E0LWY6, A0A0E0M0Z6, A0A0E0M8D3, A0A0E0M8W6, A0A0E0MCJ0, A0A0E0MK21
Mixed, incl. DHH phosphoesterase superfamily, and Protein LITTLE ZIPPER: A0A0E0JGY0, A0A0E0JSJ5, A0A0E0KUK4, A0A0E0LWY6, A0A0E0MCJ0
Mostly uncharacterized, incl. Tapetum determinant 1, and Protein THYLAKOID ASSEMBLY 8-like: A0A0E0JEA8, A0A0E0JHJ6, A0A0E0JIW1, A0A0E0JP83, A0A0E0JQ85, A0A0E0JQM4, A0A0E0JSS9, A0A0E0JTG8, A0A0E0JW18, A0A0E0K091, A0A0E0K3C6, A0A0E0K3F6, A0A0E0K414, A0A0E0K4K2, A0A0E0K6A2, A0A0E0K9T6, A0A0E0KD74, A0A0E0KDA2, A0A0E0KJ84, A0A0E0KLQ1, A0A0E0KPU4, A0A0E0KRV0, A0A0E0KUR1, A0A0E0KV74, A0A0E0KWM6, A0A0E0L1T2, A0A0E0L3K0, A0A0E0L3M6, A0A0E0L6D8, A0A0E0LJI6, A0A0E0LK42, A0A0E0LK45, A0A0E0LL51, A0A0E0LLD6, A0A0E0LPV9, A0A0E0LQE9, A0A0E0LRY0, A0A0E0LTY0, A0A0E0LUR4, A0A0E0LX94, A0A0E0LYB0, A0A0E0LZX2, A0A0E0M4S9, A0A0E0M7V9, A0A0E0M8S1, A0A0E0MM78, A0A0E0MM79
Mostly uncharacterized, incl. QLQ is named after the conserved Gln, Leu, Gln motif. QLQ is found at the N-terminus of SWI2/SNF2 protein, which has been shown to be involved in protein-protein interactions. QLQ has been postulated to be involved in mediating protein interactions ..., and NUMOD3 motif: A0A0E0JHJ6, A0A0E0JQ85, A0A0E0JW18, A0A0E0K414, A0A0E0K4K2, A0A0E0K6A2, A0A0E0KD74, A0A0E0KDA2, A0A0E0KLQ1, A0A0E0KPU4, A0A0E0KRV0, A0A0E0KUR1, A0A0E0KV74, A0A0E0KWM6, A0A0E0L1T2, A0A0E0L3M6, A0A0E0L6D8, A0A0E0LLD6, A0A0E0LPV9, A0A0E0LQE9, A0A0E0LUR4, A0A0E0LX94, A0A0E0M7V9, A0A0E0M8S1
Mostly uncharacterized, incl. QLQ is named after the conserved Gln, Leu, Gln motif. QLQ is found at the N-terminus of SWI2/SNF2 protein, which has been shown to be involved in protein-protein interactions. QLQ has been postulated to be involved in mediating protein interactions ..., and NUMOD3 motif: A0A0E0JHJ6, A0A0E0JQ85, A0A0E0K414, A0A0E0K4K2, A0A0E0K6A2, A0A0E0KD74, A0A0E0KDA2, A0A0E0KLQ1, A0A0E0KPU4, A0A0E0KRV0, A0A0E0KUR1, A0A0E0KWM6, A0A0E0L1T2, A0A0E0L3M6, A0A0E0L6D8, A0A0E0LLD6, A0A0E0LPV9, A0A0E0LQE9, A0A0E0LX94
Mostly uncharacterized, incl. NUMOD3 motif, and Multicellular organismal movement: A0A0E0K4K2, A0A0E0K6A2, A0A0E0KD74, A0A0E0KDA2, A0A0E0KLQ1, A0A0E0KPU4, A0A0E0KWM6, A0A0E0L1T2, A0A0E0L3M6, A0A0E0L6D8, A0A0E0LLD6, A0A0E0LPV9, A0A0E0LX94
Mixed, incl. NUMOD3 motif, and Multicellular organismal movement: A0A0E0KDA2, A0A0E0KPU4, A0A0E0L3M6, A0A0E0L6D8, A0A0E0LLD6
Mixed, incl. Protein SODIUM POTASSIUM ROOT DEFECTIVE 1-3/ATX1, and Heavy-metal-associated domain: A0A0E0JW18, A0A0E0KV74, A0A0E0LUR4, A0A0E0M7V9, A0A0E0M8S1
Mixed, incl. Tapetum determinant 1, and Regulation of hemopoiesis: A0A0E0JEA8, A0A0E0JIW1, A0A0E0JP83, A0A0E0JQM4, A0A0E0JSS9, A0A0E0JTG8, A0A0E0K091, A0A0E0K3C6, A0A0E0K9T6, A0A0E0KJ84, A0A0E0L3K0, A0A0E0LJI6, A0A0E0LK42, A0A0E0LK45, A0A0E0LL51, A0A0E0LRY0, A0A0E0LTY0, A0A0E0LYB0, A0A0E0LZX2, A0A0E0M4S9, A0A0E0MM78, A0A0E0MM79
Mixed, incl. Tapetum determinant 1, and Regulation of hemopoiesis: A0A0E0JEA8, A0A0E0JP83, A0A0E0JSS9, A0A0E0JTG8, A0A0E0K9T6, A0A0E0LJI6, A0A0E0LK42, A0A0E0LK45, A0A0E0LRY0, A0A0E0LYB0, A0A0E0LZX2, A0A0E0MM78, A0A0E0MM79
WIYLD domain, and Tapetum determinant 1: A0A0E0LJI6, A0A0E0LK45, A0A0E0LYB0, A0A0E0LZX2, A0A0E0MM78
Mostly uncharacterized, incl. LIM-domain binding protein, and (Uracil-5)-methyltransferase family: A0A0E0JIA0, A0A0E0JSW2, A0A0E0JU95, A0A0E0KC03, A0A0E0KFG0, A0A0E0KK64, A0A0E0KNJ7, A0A0E0KNN5, A0A0E0KPE5, A0A0E0KSI3, A0A0E0L3A0, A0A0E0L774, A0A0E0LB00, A0A0E0LDY9, A0A0E0LLR8, A0A0E0LMY2, A0A0E0LW95, A0A0E0LY43
Mixed, incl. S-locus receptor kinase, C-terminal, and Response to desiccation: A0A0E0JIA0, A0A0E0KNJ7, A0A0E0KPE5, A0A0E0L3A0, A0A0E0LB00, A0A0E0LMY2
Mixed, incl. AIR12, DOMON domain, and Cell fate determination: A0A0E0K091, A0A0E0K3C6, A0A0E0KJ84, A0A0E0LL51, A0A0E0LTY0
Mixed, incl. Knottin, scorpion toxin-like, and Wound-induced protein: A0A0E0JEZ8, A0A0E0JH02, A0A0E0JHZ5, A0A0E0JIC9, A0A0E0JLY3, A0A0E0JVV0, A0A0E0JW49, A0A0E0JX94, A0A0E0JY70, A0A0E0K0R8, A0A0E0K164, A0A0E0K2N4, A0A0E0K4X0, A0A0E0KJ07, A0A0E0KN05, A0A0E0KN06, A0A0E0KPM5, A0A0E0KSX3, A0A0E0KVQ0, A0A0E0KVQ1, A0A0E0KVQ2, A0A0E0KWD1, A0A0E0KWG0, A0A0E0KX39, A0A0E0KZU6, A0A0E0L088, A0A0E0L2H4, A0A0E0L474, A0A0E0LEQ8, A0A0E0LET9, A0A0E0LJF0, A0A0E0LLF6, A0A0E0LNR3, A0A0E0LXR7, A0A0E0LY50, A0A0E0LZP7, A0A0E0M354, A0A0E0M3F8, A0A0E0M454, A0A0E0M5B5, A0A0E0M7Y6, A0A0E0MCM8, A0A0E0MES5, A0A0E0MFZ8, A0A0E0MJ72, A0A0E0MKM2, A0A0E0MMZ1
Mixed, incl. Knottin, scorpion toxin-like, and Wound-induced protein: A0A0E0JEZ8, A0A0E0JH02, A0A0E0JHZ5, A0A0E0JIC9, A0A0E0JVV0, A0A0E0JW49, A0A0E0JX94, A0A0E0JY70, A0A0E0K0R8, A0A0E0K164, A0A0E0K2N4, A0A0E0K4X0, A0A0E0KJ07, A0A0E0KN05, A0A0E0KN06, A0A0E0KPM5, A0A0E0KSX3, A0A0E0KVQ0, A0A0E0KVQ1, A0A0E0KVQ2, A0A0E0KWD1, A0A0E0KWG0, A0A0E0KX39, A0A0E0KZU6, A0A0E0L088, A0A0E0L2H4, A0A0E0LEQ8, A0A0E0LET9, A0A0E0LJF0, A0A0E0LLF6, A0A0E0LNR3, A0A0E0LXR7, A0A0E0LY50, A0A0E0LZP7, A0A0E0M354, A0A0E0M3F8, A0A0E0M5B5, A0A0E0M7Y6, A0A0E0MCM8, A0A0E0MES5, A0A0E0MFZ8, A0A0E0MKM2
Mixed, incl. Wound-induced protein, and Knottin, scorpion toxin-like: A0A0E0JEZ8, A0A0E0JH02, A0A0E0JHZ5, A0A0E0JIC9, A0A0E0JVV0, A0A0E0JW49, A0A0E0JX94, A0A0E0K0R8, A0A0E0K164, A0A0E0K2N4, A0A0E0K4X0, A0A0E0KJ07, A0A0E0KN06, A0A0E0KPM5, A0A0E0KVQ0, A0A0E0KVQ1, A0A0E0KVQ2, A0A0E0KWD1, A0A0E0KWG0, A0A0E0KX39, A0A0E0L2H4, A0A0E0LEQ8, A0A0E0LET9, A0A0E0LJF0, A0A0E0LLF6, A0A0E0LNR3, A0A0E0LXR7, A0A0E0LY50, A0A0E0LZP7, A0A0E0M354, A0A0E0M3F8, A0A0E0M5B5, A0A0E0M7Y6, A0A0E0MCM8, A0A0E0MES5, A0A0E0MFZ8, A0A0E0MKM2
Mixed, incl. Wound-induced protein, and Knottin, scorpion toxin-like: A0A0E0JH02, A0A0E0JHZ5, A0A0E0JIC9, A0A0E0JVV0, A0A0E0JX94, A0A0E0K0R8, A0A0E0K164, A0A0E0KJ07, A0A0E0KN06, A0A0E0KPM5, A0A0E0KVQ0, A0A0E0KVQ2, A0A0E0KWD1, A0A0E0KWG0, A0A0E0KX39, A0A0E0L2H4, A0A0E0LET9, A0A0E0LJF0, A0A0E0LLF6, A0A0E0LXR7, A0A0E0LY50, A0A0E0LZP7, A0A0E0M354, A0A0E0M3F8, A0A0E0M5B5, A0A0E0M7Y6, A0A0E0MCM8, A0A0E0MFZ8, A0A0E0MKM2
Mostly uncharacterized, incl. Wound-induced protein, and At3g27210-like: A0A0E0JH02, A0A0E0JHZ5, A0A0E0JIC9, A0A0E0JVV0, A0A0E0JX94, A0A0E0K164, A0A0E0KJ07, A0A0E0KPM5, A0A0E0KVQ0, A0A0E0KWD1, A0A0E0KWG0, A0A0E0L2H4, A0A0E0LJF0, A0A0E0LLF6, A0A0E0LXR7, A0A0E0LY50, A0A0E0LZP7, A0A0E0M3F8, A0A0E0M5B5, A0A0E0MFZ8, A0A0E0MKM2
Mixed, incl. Wound-induced protein, and VQ motif-containing protein 8/17/18/20/21/25: A0A0E0JH02, A0A0E0JHZ5, A0A0E0JIC9, A0A0E0JVV0, A0A0E0JX94, A0A0E0KVQ0, A0A0E0KWG0, A0A0E0L2H4, A0A0E0LJF0, A0A0E0LLF6, A0A0E0LZP7, A0A0E0M3F8, A0A0E0M5B5, A0A0E0MFZ8
Mixed, incl. VQ motif-containing protein 8/17/18/20/21/25, and Wound-induced protein: A0A0E0JH02, A0A0E0JHZ5, A0A0E0KVQ0, A0A0E0KWG0, A0A0E0LZP7, A0A0E0M3F8, A0A0E0M5B5
Mixed, incl. At3g27210-like, and Transmembrane protein At4g13530-like: A0A0E0K164, A0A0E0KJ07, A0A0E0KPM5, A0A0E0KWD1, A0A0E0LXR7, A0A0E0LY50, A0A0E0MKM2
Defensin, plant, and miRNA metabolic process: A0A0E0JW49, A0A0E0K2N4, A0A0E0K4X0, A0A0E0LEQ8, A0A0E0LNR3
Mixed, incl. Zeta toxin, and TMEM33/Pom33 family: A0A0E0JEV7, A0A0E0JFH5, A0A0E0JLM3, A0A0E0JPD6, A0A0E0JPF3, A0A0E0JXY8, A0A0E0K7F7, A0A0E0KGJ1, A0A0E0L4H2, A0A0E0LFZ9, A0A0E0LUU7, A0A0E0MAC0, A0A0E0MFF8
Mixed, incl. Megasporogenesis, and Mature ribosome assembly: A0A0E0JEV7, A0A0E0JPF3, A0A0E0K7F7, A0A0E0LFZ9, A0A0E0MFF8
Mixed, incl. Phloem protein 2, and Putative nuclear localisation signal: A0A0E0JF34, A0A0E0JIN9, A0A0E0K128, A0A0E0K6P9, A0A0E0K6Q0, A0A0E0KA13, A0A0E0KB27, A0A0E0KF38, A0A0E0KH00, A0A0E0KV73, A0A0E0L608, A0A0E0LG11, A0A0E0LN04, A0A0E0LR79, A0A0E0LXR6, A0A0E0LZX7, A0A0E0M807
Mixed, incl. Putative nuclear localisation signal, and Protein OBERON: A0A0E0K6Q0, A0A0E0KA13, A0A0E0KB27, A0A0E0LG11, A0A0E0LN04
Mixed, incl. DNA translocase activity, and NAC domain-containing protein SOG1-like: A0A0E0JF34, A0A0E0JIN9, A0A0E0K128, A0A0E0LXR6, A0A0E0LZX7
Mixed, incl. LIM-domain binding protein, and Transmembrane protein DDB_G0292058-like: A0A0E0KC03, A0A0E0KFG0, A0A0E0KK64, A0A0E0L774, A0A0E0LDY9, A0A0E0LLR8, A0A0E0LW95, A0A0E0LY43
Mixed, incl. Uncharacterized protein At4g06598-like, and Seed maturation protein: A0A0E0JES9, A0A0E0K908, A0A0E0KN10, A0A0E0KZ29, A0A0E0L6P0, A0A0E0LC05, A0A0E0MDX1
Mixed, incl. Rhodanese-like domain-containing protein STR4-like, and AWPM-19-like: A0A0E0JGC3, A0A0E0JPX4, A0A0E0JS08, A0A0E0JZJ3, A0A0E0KC28, A0A0E0KKS9
Mixed, incl. Mitochondrial ATPase inhibitor, and VQ motif-containing protein 4/11/13/19/31/33: A0A0E0JEB1, A0A0E0JFA8, A0A0E0JSP2, A0A0E0JZ13, A0A0E0K5R8, A0A0E0L4N6, A0A0E0LKF3, A0A0E0LRW3, A0A0E0LXY5, A0A0E0M246
Mixed, incl. Transcription factor SAC51-like, and Response to insect: A0A0E0JEB1, A0A0E0JZ13, A0A0E0K5R8, A0A0E0L4N6, A0A0E0LKF3
Mixed, incl. Mitochondrial ATPase inhibitor, and VQ motif-containing protein 4/11/13/19/31/33: A0A0E0JFA8, A0A0E0JSP2, A0A0E0LRW3, A0A0E0LXY5, A0A0E0M246
Domain of unknown function (DUF4535), and Protein PYRICULARIA ORYZAE RESISTANCE 21: A0A0E0JK52, A0A0E0KC88, A0A0E0KQ21, A0A0E0LIS4, A0A0E0LRE0
Mixed, incl. Cyclin, N-terminal domain, and Seed maturation protein: A0A0E0JGX2, A0A0E0JI33, A0A0E0JMU2, A0A0E0K5Z8, A0A0E0KB18, A0A0E0KIM6, A0A0E0KIZ3, A0A0E0KX92, A0A0E0LBN5, A0A0E0LC59
Mixed, incl. Seed maturation protein, and Complex 1 protein (LYR family): A0A0E0JGX2, A0A0E0JI33, A0A0E0KIZ3, A0A0E0KX92, A0A0E0LC59
